4-aminobutanoate degradation in Arthrobotrys flagrans

Class: Amino-acid degradation. Proteins placed by automatic annotation (unreviewed entries).

Member: succinate-semialdehyde dehydrogenase (NAD(+)) (EC 1.2.1.24); succinate-semialdehyde dehydrogenase [NAD(P)(+)] (EC 1.2.1.16); succinate-semialdehyde dehydrogenase (NADP(+)) (EC 1.2.1.79). Genes: DFL_004594 (A0A437A525)
  succinate semialdehyde + NAD(+) + H2O = succinate + NADH + 2 H(+) [RHEA:13217]
  succinate semialdehyde + NADP(+) + H2O = succinate + NADPH + 2 H(+) [RHEA:13213]
